Protein modification > glycosylation > N-linked glycosylation > dolichol-phosphate biosynthesis > dehydro-dolichyl diphosphate synthase (DPS)
Cucumis sativus L., MapMan bin assignment (PLAZA 5.0)

Identifier: 18.1.1.1.2
Parent bin: Protein modification > glycosylation > N-linked glycosylation > dolichol-phosphate biosynthesis

Genes assigned to this bin (1):
- CsaV3_6G016250
